Organism: Selaginella moellendorffii
Source: MapMan bin assignment (PLAZA 5.0)

Genes assigned to this bin (1):
- SMO358G0099

MapMan bin: Protein biosynthesis > organelle machinery > plastidial ribosome > large ribosomal subunit proteome > component psRPL5
Identifier: 17.7.2.1.5
Parent bin: Protein biosynthesis > organelle machinery > plastidial ribosome > large ribosomal subunit proteome
